Pathway: Riboflavin metabolism - Lentibacillus amyloliquefaciens
KEGG pathway lao00740
Organism: Lentibacillus amyloliquefaciens (Prokaryotes > Bacteria > Bacilli > Lentibacillus)
Genes are placed on KEGG's reference pathway by orthology. The organism may not use every step.
Class: Metabolism > Metabolism of cofactors and vitamins

Riboflavin biosynthesis, plants and bacteria, GTP => riboflavin/FMN/FAD (module M00125, complete in this genome):
Step 1: GTP => 2,5-Diamino-6-(5-phospho-D-ribosylamino)pyrimidin-4(3H)-one. GTP + 4 H2O <=> Formate + 2,5-Diamino-6-(5-phospho-D-ribosylamino)pyrimidin-4(3H)-one + 2 Orthophosphate (R00425, EC 3.5.4.25). Catalysed by 3,4-dihydroxy 2-butanone 4-phosphate synthase / GTP cyclohydrolase II: AOX59_10550.
Step 2: 2,5-Diamino-6-(5-phospho-D-ribosylamino)pyrimidin-4(3H)-one => 5-Amino-6-(5'-phosphoribosylamino)uracil. 2,5-Diamino-6-(5-phospho-D-ribosylamino)pyrimidin-4(3H)-one + H2O <=> 5-Amino-6-(5'-phosphoribosylamino)uracil + Ammonia (R03459, EC 3.5.4.26). Catalysed by diaminohydroxyphosphoribosylaminopyrimidine deaminase / 5-amino-6-(5-phosphoribosylamino)uracil reductase: AOX59_10560.
Step 3: 5-Amino-6-(5'-phosphoribosylamino)uracil => 5-Amino-6-(5'-phospho-D-ribitylamino)uracil. 5-Amino-6-(5'-phospho-D-ribitylamino)uracil + NADP+ <=> 5-Amino-6-(5'-phosphoribosylamino)uracil + NADPH + H+ (R03458, EC 1.1.1.193). Catalysed by diaminohydroxyphosphoribosylaminopyrimidine deaminase / 5-amino-6-(5-phosphoribosylamino)uracil reductase: AOX59_10560.
Step 4: 5-Amino-6-(5'-phospho-D-ribitylamino)uracil => 5-Amino-6-(1-D-ribitylamino)uracil. 5-Amino-6-(5'-phospho-D-ribitylamino)uracil + H2O <=> 5-Amino-6-(1-D-ribitylamino)uracil + Orthophosphate (R07280, EC 3.1.3.104). Catalysed by 5-amino-6-(5-phospho-D-ribitylamino)uracil phosphatase: AOX59_08600, AOX59_18145.
Step 5: New starting compound: D-Ribulose 5-phosphate => L-3,4-Dihydroxybutan-2-one 4-phosphate. D-Ribulose 5-phosphate <=> L-3,4-Dihydroxybutan-2-one 4-phosphate + Formate (R07281, EC 4.1.99.12). Catalysed by 3,4-dihydroxy 2-butanone 4-phosphate synthase / GTP cyclohydrolase II: AOX59_10550.
Step 6: 5-Amino-6-(1-D-ribitylamino)uracil + L-3,4-Dihydroxybutan-2-one 4-phosphate => 6,7-Dimethyl-8-(D-ribityl)lumazine. 5-Amino-6-(1-D-ribitylamino)uracil + L-3,4-Dihydroxybutan-2-one 4-phosphate <=> 6,7-Dimethyl-8-(D-ribityl)lumazine + 2 H2O + Orthophosphate (R04457, EC 2.5.1.78). Catalysed by 6,7-dimethyl-8-ribityllumazine synthase: ribH (AOX59_10545).
Step 7: 6,7-Dimethyl-8-(D-ribityl)lumazine => Riboflavin. 2 6,7-Dimethyl-8-(D-ribityl)lumazine <=> Riboflavin + 5-Amino-6-(1-D-ribitylamino)uracil (R00066, EC 2.5.1.9). Catalysed by riboflavin synthase: AOX59_10555.
Step 8: Riboflavin => FMN. ATP + Riboflavin <=> ADP + FMN (R00549, EC 2.7.1.26). Catalysed by riboflavin kinase / FMN adenylyltransferase: AOX59_01975.
Step 9: FMN => FAD. ATP + FMN <=> Diphosphate + FAD (R00161, EC 2.7.7.2). Catalysed by riboflavin kinase / FMN adenylyltransferase: AOX59_01975.

Further reactions:
* FMN => Reduced FMN. Reduced FMN + NADP+ <=> FMN + NADPH + H+ (R05706, EC 1.5.1.38). Catalysed by FMN reductase: AOX59_10080, AOX59_12380, AOX59_16365.
* Dimethylallyl diphosphate => Dimethylallyl phosphate. Dimethylallyl diphosphate + H2O <=> Dimethylallyl phosphate + Orthophosphate (R12896, EC 3.6.1.-). Catalysed by ADP-ribose diphosphatase: AOX59_04965.
* Prenol => Dimethylallyl phosphate. Prenol + ATP <=> Dimethylallyl phosphate + ADP (R12897, EC 2.7.1.-). Catalysed by hydroxyethylthiazole kinase: AOX59_12210.

Modules complete in this genome:
* Riboflavin biosynthesis, plants and bacteria, GTP => riboflavin/FMN/FAD (M00125)
